# Lipid metabolism > fatty acid biosynthesis > plastidial fatty acid synthase (ptFAS) system > ketoacyl-ACP synthase (ptKAS) activities > ketoacyl-ACP synthase II

Organism: Triticum aestivum
Source: MapMan bin assignment (PLAZA 5.0)

Genes assigned to this bin (6):
LOC123052088, LOC123187945, LOC123091887, LOC123044212, LOC123086159, LOC123097318

Identifier: 5.1.4.2.2
Parent bin: Lipid metabolism > fatty acid biosynthesis > plastidial fatty acid synthase (ptFAS) system > ketoacyl-ACP synthase (ptKAS) activities
